L-alanine degradation via transaminase pathway in Zalophus californianus

Class: Amino-acid degradation. Proteins placed by automatic annotation (unreviewed entries).

Sub-pathway: pyruvate from L-alanine
Step 1 of 1: alanine transaminase (EC 2.6.1.2). Genes: GPT (A0A6J2EHN1), GPT2 (A0A6J2F1D6)
  L-alanine + 2-oxoglutarate = pyruvate + L-glutamate [RHEA:19453]
